One subsystem of Worm-GEM, a genome-scale metabolic model of Caenorhabditis elegans, version 2.1.0: 17 reactions and 16 genes.

1. phytanoyl-CoA, 2-oxoglutarate:oxygen oxidoreductase (2-hydroxylating), EC 1.14.11.18
   AKG + O2 + (3R)-phytanoyl-CoA => (3R)-2-hydroxyphytanoyl-CoA + CO2 + succinate  (peroxisome)
   Genes: ZK550.6
   Evidence: PMID 8954107, 16186124, 11555634

2. 2-hydroxyacyl-CoA lyase ((3R)-2-hydroxyphytanoyl-CoA), EC 4.1.-.-
   (3R)-2-hydroxyphytanoyl-CoA => formyl-CoA + (2R)-pristanal  (peroxisome)
   Genes: hacl-1
   Evidence: PMID 10468558, 9166898

3. phytanoyl-CoA 2-hydroxylase ((2R)-pristanal), EC 1.14.11.18
   H2O + NAD+ + (2R)-pristanal => (2R)-pristanic acid + 2 H+ + NADH  (peroxisome)
   Genes: ZK550.6
   Evidence: PMID 9662422, 11356164

4. alpha-methylacyl-CoA racemase ((2R)-pristanoyl-CoA), EC 5.1.99.4
   (2R)-pristanoyl-CoA <=> (2S)-pristanoyl-CoA  (peroxisome)
   Genes: C24A3.4 or ZK892.4
   Evidence: PMID 11060344, 11060359, 7649182

5. acyl-CoA oxidase ((2S)-pristanoyl-CoA), EC 1.3.3.6
   (2S)-pristanoyl-CoA + FAD => FADH2 + trans-2,3-dehydropristanoyl-CoA  (peroxisome)
   Genes: acox-3 or acox-1.1 or acox-1.2 or acox-1.3 or acox-1.4
   Evidence: PMID 11356164, 9271077, 8387517, 8943006, 15599942

6. enoyl-CoA hydratase (trans-2,3-dehydropristanoyl-CoA), EC 4.2.1.17
   H2O + trans-2,3-dehydropristanoyl-CoA => 3-hydroxypristanoyl-CoA  (peroxisome)
   Genes: (ech-1.1 or ech-1.2) and (ech-8 or ech-9) and ech-4
   Evidence: PMID 11060359, 16385454, 8902629, 9089413

7. 3-hydroxyacyl-CoA dehydrogenase (3-hydroxypristanoyl-CoA), EC 1.1.1.35, 1.1.1.211
   3-hydroxypristanoyl-CoA + NAD+ => 3-ketopristanoyl-CoA + H+ + NADH  (peroxisome)
   Genes: (ech-8 or ech-9) and dhs-28
   Evidence: PMID 11060359, 16385454, 8902629, 9089413

8. propanoyl-CoA C-acyltransferase (3-ketopristanoyl-CoA), EC 2.3.1.176
   3-ketopristanoyl-CoA + CoA => 4,8,12-trimethyltridecanoyl-CoA + propanoyl-CoA  (peroxisome)
   Genes: hum-2
   Evidence: PMID 10706581, 16685654

9. acyl-CoA oxidase (4,8,12-trimethyltridecanoyl-CoA), EC 1.3.3.6
   4,8,12-trimethyltridecanoyl-CoA + FAD => (4R,8R,12R)-trimethyl-(2E)-tridecenoyl-CoA + FADH2  (peroxisome)
   Genes: acox-3 or acox-1.1
   Evidence: PMID 11356164, 9271077, 9469587

10. enoyl-CoA hydratase ((4R,8R,12R)-trimethyl-(2E)-tridecenoyl-CoA), EC 4.2.1.17
   (4R,8R,12R)-trimethyl-(2E)-tridecenoyl-CoA + H2O => 3(R)-hydroxy-(4R,8R,12R)-trimethyl-tridecanoyl-CoA  (peroxisome)
   Genes: (ech-1.1 or ech-1.2) and (ech-8 or ech-9) and ech-4
   Evidence: PMID 11060359

11. 3-hydroxyacyl-CoA dehydrogenase, EC 1.1.1.35, 1.1.1.211
   3(R)-hydroxy-(4R,8R,12R)-trimethyl-tridecanoyl-CoA + NAD+ => 3-oxo-(4R,8R,12R)-trimethyl-tridecanoyl-CoA + H+ + NADH  (peroxisome)
   Genes: (ech-8 or ech-9) and dhs-28
   Evidence: PMID 11060359

12. acetyl-CoA C-acyltransferase (3-oxo-(4R,8R,12R)-trimethyl-tridecanoyl-CoA), EC 2.3.1.16
   3-oxo-(4R,8R,12R)-trimethyl-tridecanoyl-CoA + CoA => (2R,6R,10R)-trimethyl-hendecanoyl-CoA + acetyl-CoA  (peroxisome)
   Genes: hum-2
   Evidence: PMID 11060359

13. alpha-methylacyl-CoA racemase ((2R,6R,10R)-trimethyl-hendecanoyl-CoA), EC 5.1.99.4
   (2R,6R,10R)-trimethyl-hendecanoyl-CoA => (2S,6R,10R)-trimethyl-hendecanoyl-CoA  (peroxisome)
   Genes: C24A3.4 or ZK892.4
   Evidence: PMID 11060359

14. acyl-CoA oxidase ((2S,6R,10R)-trimethyl-hendecanoyl-CoA), EC 1.3.3.6
   (2S,6R,10R)-trimethyl-hendecanoyl-CoA + FAD => (2S,6R,10R)-trimethyl-(2E)-hendecenoyl-CoA + FADH2  (peroxisome)
   Genes: acox-3 or acox-1.1 or acox-1.2 or acox-1.3 or acox-1.4
   Evidence: PMID 11356164, 9271077

15. enoyl-CoA hydratase ((2S,6R,10R)-trimethyl-(2E)-hendecenoyl-CoA), EC 4.2.1.17
   (2S,6R,10R)-trimethyl-(2E)-hendecenoyl-CoA + H2O => 3(R)-hydroxy-(2S,6R,10)-trimethyl-hendecanoyl-CoA  (peroxisome)
   Genes: (ech-1.1 or ech-1.2) and (ech-8 or ech-9) and ech-4
   Evidence: PMID 11060359

16. 3-hydroxyacyl-CoA dehydrogenase, EC 1.1.1.35, 1.1.1.211
   3(R)-hydroxy-(2S,6R,10)-trimethyl-hendecanoyl-CoA + NAD+ => 3-oxo-(2S,6R,10R)-trimethyl-hendecanoyl-CoA + H+ + NADH  (peroxisome)
   Genes: (ech-8 or ech-9) and dhs-28
   Evidence: PMID 11060359

17. propanoyl-CoA C-acyltransferase (3-oxo-(2S,6R,10R)-trimethyl-hendecanoyl-CoA), EC 2.3.1.176
   3-oxo-(2S,6R,10R)-trimethyl-hendecanoyl-CoA + CoA => 4(R),8-dimethyl-nonanoyl-CoA + propanoyl-CoA  (peroxisome)
   Genes: hum-2
   Evidence: PMID 11060359

Genes: ZK550.6, hacl-1, C24A3.4, ZK892.4, acox-3, acox-1.1, acox-1.2, acox-1.3, acox-1.4, ech-1.1, ech-1.2, ech-8, ech-9, ech-4, dhs-28, hum-2

Subsystem: Beta oxidation of phytanic acid (peroxisomal)